coenzyme B biosynthesis in Hypericibacter adhaerens
Subsystem of Hypericibacter-adhaerens (paromita98/RECONSTRUCTION-OF-GENOME-SCALE-METABOLIC-MODEL), a genome-scale metabolic model of Hypericibacter adhaerens. It holds 4 reactions and 1 gene.

1. Isocitrate:NAD+ oxidoreductase (decarboxylating), EC 1.1.1.87, 1.1.1.286
   NAD + Isocitrate => CO2 + NADH + 2-Oxoglutarate  (cytosol)
   Genes: NZ_CP042582_1_3213903_3212848

2. (1R,2S)-1-hydroxybutane-1,2,4-tricarboxylate:NAD+ oxidoreductase (decarboxylating), EC 1.1.1.87, 1.1.1.286
   NAD + Homoisocitrate => CO2 + NADH + 2-Oxoadipate  (cytosol)
   Genes: NZ_CP042582_1_3213903_3212848

3. Isocitrate:NAD+ oxidoreductase (decarboxylating), EC 1.1.1.87, 1.1.1.286
   NAD + D-threo-Isocitric acid => CO2 + NADH + 2-Oxoglutarate  (cytosol)
   Genes: NZ_CP042582_1_3213903_3212848

4. Isocitrate:NAD+ oxidoreductase (decarboxylating), EC 1.1.1.87, 1.1.1.286
   NAD + D-erythro-Isocitric acid => CO2 + NADH + 2-Oxoglutarate  (cytosol)
   Genes: NZ_CP042582_1_3213903_3212848